Pathway: Vitamin B6 metabolism - Streptomyces glycanivorans
KEGG pathway sgly00750
Organism: Streptomyces glycanivorans (Prokaryotes > Bacteria > Actinomycetota > Streptomyces)
Projected from a reference pathway through KEGG orthologs, so not all of it need apply to this organism.
Only part of this genome's gene assignments is listed here.
Class: Metabolism > Metabolism of cofactors and vitamins

## Reactions
D-Ribose 5-phosphate + D-Glyceraldehyde 3-phosphate + L-Glutamine => Pyridoxal phosphate. D-Ribose 5-phosphate + D-Glyceraldehyde 3-phosphate + L-Glutamine <=> Pyridoxal phosphate + L-Glutamate + 3 H2O + Orthophosphate (R10089, EC 4.3.3.6). Catalysed by pyridoxal 5'-phosphate synthase pdxS subunit: pdxS (P8A20_31110); pyridoxal 5'-phosphate synthase pdxT subunit: pdxT (P8A20_31115).

## Modules complete in this genome
Pyridoxal phosphate biosynthesis, R5P + glyceraldehyde-3P + glutamine => pyridoxal-P (M00916)
